Pathway: Cysteine and methionine metabolism - Babesia bigemina
KEGG pathway bbig00270
Organism: Babesia bigemina (Eukaryotes > Protists > Alveolates > Apicomplexans)
The steps and any description are KEGG's general ones. This genome's genes are matched to them by orthology.
Only part of this genome's gene assignments is listed here.
Class: Metabolism > Amino acid metabolism

[Methionine degradation (module M00035, partly present)]
Step 1: L-Methionine => S-Adenosyl-L-methionine. Orthophosphate + Diphosphate + S-Adenosyl-L-methionine <=> ATP + L-Methionine + H2O (R00177, EC 2.5.1.6). Catalysed by S-adenosylmethionine synthetase: BBBOND_0313510.
Step 2: S-Adenosyl-L-methionine => S-Adenosyl-L-homocysteine. Reaction R04858.
Step 3: S-Adenosyl-L-homocysteine => L-Homocysteine. S-Adenosyl-L-homocysteine + H2O <=> Adenosine + L-Homocysteine (R00192, EC 3.13.2.1). Catalysed by adenosylhomocysteinase: BBBOND_0207290.
Step 4: L-Serine + L-Homocysteine => L-Cystathionine. Reaction R01290.

[Further reactions]
  (S)-2-Aminobutanoate => gamma-L-Glutamyl-L-2-aminobutyrate. ATP + L-Glutamate + (S)-2-Aminobutanoate <=> ADP + Orthophosphate + gamma-L-Glutamyl-L-2-aminobutyrate (R10993, EC 6.3.2.2). Catalysed by glutamate---cysteine ligase catalytic subunit: BBBOND_0206340.
  gamma-L-Glutamyl-L-2-aminobutyrate => Ophthalmate. ATP + gamma-L-Glutamyl-L-2-aminobutyrate + Glycine <=> ADP + Orthophosphate + Ophthalmate (R10994, EC 6.3.2.3). Catalysed by glutathione synthase: BBBOND_0210150.
